Pathway: Biosynthesis of vancomycin group antibiotics - Entomomonas asaccharolytica
KEGG pathway eaz01055
Organism: Entomomonas asaccharolytica (Prokaryotes > Bacteria > other Gammaproteobacteria > Entomomonas)
Projected from a reference pathway through KEGG orthologs, so not all of it need apply to this organism.
Class: Metabolism > Metabolism of terpenoids and polyketides

## Reactions
* dTDP-glucose => dTDP-4-oxo-6-deoxy-D-glucose. dTDP-glucose <=> dTDP-4-oxo-6-deoxy-D-glucose + H2O (R06513, EC 4.2.1.46). Catalysed by dTDP-glucose 4,6-dehydratase: rfbB (JHT90_08155).
* (S)-4-Hydroxymandelate => 4-Hydroxyphenylglyoxylate. (S)-4-Hydroxymandelate + Oxygen <=> 4-Hydroxyphenylglyoxylate + Hydrogen peroxide (R06633, EC 1.1.3.46). Catalysed by 4-hydroxymandelate oxidase: JHT90_12855.
